Organism: Didymella exigua CBS 183.55. Proteins placed by automatic annotation (unreviewed entries).

Other members. Genes: M421DRAFT_63543 (A0A6A5RIU4)

Pathway: S-adenosylmethioninamine biosynthesis (amine and polyamine biosynthesis) in Didymella exigua CBS 183.55.
